L-tryptophan biosynthesis in Williopsis jadinii

Class: Amino-acid biosynthesis. Proteins placed by automatic annotation (unreviewed entries).

Sub-pathway: L-tryptophan from chorismate
Step 4 of 5: indole-3-glycerol-phosphate synthase (EC 4.1.1.48); anthranilate synthase (EC 4.1.3.27). Genes: CYBJADRAFT_144245 (A0A1E4RUR9)
  1-(2-carboxyphenylamino)-1-deoxy-D-ribulose 5-phosphate + H(+) = (1S,2R)-1-C-(indol-3-yl)glycerol 3-phosphate + CO2 + H2O [RHEA:23476]
  chorismate + L-glutamine = anthranilate + pyruvate + L-glutamate + H(+) [RHEA:21732]
Step 5 of 5: tryptophan synthase (EC 4.2.1.20). Genes: CYBJADRAFT_169316 (A0A1E4RW26)
  (1S,2R)-1-C-(indol-3-yl)glycerol 3-phosphate + L-serine = D-glyceraldehyde 3-phosphate + L-tryptophan + H2O [RHEA:10532]

Not placed at a step:
Other members. Genes: CYBJADRAFT_165215 (A0A0H5BYF2), CYBJADRAFT_154695 (A0A1E4RWI0)
